# A6HD10
Organism: Rattus norvegicus (translated from human by orthology)
Evidence: text mining, prediction, high-throughput screens or automatic expansion of pathway diagrams; not curated as such by hand
Identifier: A6HD10

Text-mined or predicted regulation:
- Transcription factors without a cited paper, each regulates transcription of A6HD10: A6HTZ6, Atf3, Nfe2, Sin3a, Usf2, Yy1 [ENCODE-proximal]; Elk1 [HOCOMOCO, JASPAR, ReMap, DoRothEA confidence C]; Lef1 [ReMap, DoRothEA confidence D]